One subsystem of EMBL GEMs Mycobacterium mucogenicum CSUR P2099, a genome-scale metabolic model of Mycobacterium mucogenicum CSUR P2099: 16 reactions and 19 genes.
The model file names no subsystems; reactions are grouped by the subsystem or pathway that their identifiers have in BiGG, VMH, KEGG or MetaCyc, so a group may be only a fragment of its pathway.

1. Allantoate amidinohydrolase  reversible, EC 3.5.3.4
   Allantoate + H2O <=> (-)-Ureidoglycolate + Urea  (cytosol)
   Genes: alc [WP_053854528_1] or WP_053855357.1

2. Phosphoribosylpyrophosphate synthetase, EC 2.7.6.1
   ATP + Alpha-D-Ribose 5-phosphate <=> AMP + H+ + 5-Phospho-alpha-D-ribose 1-diphosphate  (cytosol)
   Genes: BN2644_RS10200 [WP_020099102_1] or WP_081633460.1

3. ATP phosphoribosyltransferase, EC 2.4.2.17
   ATP + 5-Phospho-alpha-D-ribose 1-diphosphate => Diphosphate + 1-(5-Phosphoribosyl)-ATP  (cytosol)
   Genes: hisG [WP_029105737_1]

4. Phosphoribosyl-ATP pyrophosphatase, EC 3.6.1.31
   H2O + 1-(5-Phosphoribosyl)-ATP => H+ + Diphosphate + 1-(5-Phosphoribosyl)-AMP  (cytosol)
   Genes: BN2644_RS04810 [WP_029105736_1]

5. Phosphoribosyl-AMP cyclohydrolase, EC 3.5.4.19
   H2O + 1-(5-Phosphoribosyl)-AMP => 1-(5-Phosphoribosyl)-5-[(5-phosphoribosylamino)methylideneamino]imidazole-4-carboxamide  (cytosol)
   Genes: hisI [WP_020103229_1]

6. 1-(5-phosphoribosyl)-5-[(5-phosphoribosylamino)methylideneamino)imidazole-4-carboxamide isomerase, EC 5.3.1.16
   1-(5-Phosphoribosyl)-5-[(5-phosphoribosylamino)methylideneamino]imidazole-4-carboxamide <=> 5-[(5-phospho-1-deoxyribulos-1-ylamino)methylideneamino]-1-(5-phosphoribosyl)imidazole-4-carboxamide  (cytosol)
   Genes: priA [WP_029105632_1]

7. Imidazole-glycerol-3-phosphate synthase, EC 4.1.3.-
   L-Glutamine + 5-[(5-phospho-1-deoxyribulos-1-ylamino)methylideneamino]-1-(5-phosphoribosyl)imidazole-4-carboxamide => 5-Amino-1-(5-Phospho-D-ribosyl)imidazole-4-carboxamide + D-erythro-1-(Imidazol-4-yl)glycerol 3-phosphate + L-Glutamate + H+  (cytosol)
   Genes: hisF [WP_020103228_1]

8. Imidazoleglycerol-phosphate dehydratase, EC 4.2.1.19
   D-erythro-1-(Imidazol-4-yl)glycerol 3-phosphate => H2O + 3-(Imidazol-4-yl)-2-oxopropyl phosphate  (cytosol)
   Genes: hisB [WP_020103224_1]

9. Histidinol-phosphate transaminase, EC 2.6.1.9
   L-Glutamate + 3-(Imidazol-4-yl)-2-oxopropyl phosphate => 2-Oxoglutarate + L-Histidinol phosphate  (cytosol)
   Genes: WP_029119960.1 or BN2644_RS16825 [WP_053855093_1] or cobC [WP_082371029_1]

10. Histidinol-phosphatase, EC 3.1.3.15
   H2O + L-Histidinol phosphate => L-Histidinol + Phosphate  (cytosol)
   Genes: hisN [WP_051128545_1]

11. Histidinol dehydrogenase, EC 1.1.1.23
   H2O + L-Histidinol + 2 NAD+ => 3 H+ + L-Histidine + 2 NADH  (cytosol)
   Genes: WP_090562747.1

12. Histidase r, EC 4.3.1.3
   L-Histidine => Ammonium + Urocanate  (cytosol)
   Genes: hutH [WP_053855351_1]

13. Urocanase, EC 4.2.1.49
   H2O + Urocanate => 4-Imidazolone-5-propanoate  (cytosol)
   Genes: hutU [WP_053855356_1]

14. Imidazolonepropionase, EC 3.5.2.7
   H2O + 4-Imidazolone-5-propanoate => H+ + N-Formimidoyl-L-glutamate  (cytosol)
   Genes: hutI [WP_020100838_1]

15. FORGLUIH, EC 3.5.3.13
   2 H+ + H2O + N-Formimidoyl-L-glutamate => Ammonia + N-Formyl-L-glutamate  (cytosol)
   Genes: WP_029120649.1

16. N-Formyl-L-glutamate amidohydrolase, EC 3.5.1.68
   H2O + N-Formyl-L-glutamate => Formate + L-Glutamate + 2 H+  (cytosol)

Genes: alc, WP_053855357.1, hisG, WP_029120649.1, hutH, WP_090562747.1, hisN, WP_029119960.1, BN2644_RS16825, cobC, hisF, hisB, hutI, hisI, BN2644_RS04810, priA, BN2644_RS10200, WP_081633460.1, hutU

Subsystem: Histidine metabolism